# Rofecoxib Drug Action Action Pathway (New) (PW124602)

Organism: Homo sapiens
Category: Drug Action

## Description
Rofecoxib (brand name: Vioxx, co-marketed by Monsanto and Merck) is a non-steroidal anti-inflammatory drug (NSAID) that was voluntarily withdrawn from the market in 2004 but is now tentatively used for treatment of osteoarthritis, rheumatoid arthritis, acute pain in adults, and primary dysmenorrhea, as well as acute treatment of migraine attacks with or without auras. It is a selective inhibitor of cyclooxygenase-2 (COX-2), also known as prostaglandin G/H synthase 2. Like other NSAIDs, rofecoxib exerts its effects by inhibiting the synthesis of prostaglandins involved in pain, fever and inflammation. COX-2 catalyzes the conversion of arachidonic acid to prostaglandin G2 (PGE2) and PGE2 to prostaglandin H2 (PGH2). In the COX-2 catalyzed pathway, PGH2 is the precusor of prostaglandin E2 (PGE2) and I2 (PGI2). PGE2 induces pain, fever, erythema and edema. Rofecoxib inhibits COX-2 via noncompetitive negative allosteric modulation by binding to the upper portion of the active site, preventing its substrate, arachidonic acid, from entering the active site. Similar to other COX-2 inhibitors, such as celecoxib (Celebrex) and valdecoxib, rofecoxib appears to exploit slight differences in the size of the COX-1 and -2 binding pockets to gain selectivity. COX-1 contains isoleucines at positions 434 and 523, whereas COX-2 has slightly smaller valines occupying these positions. COX-2 inhibition in endothelial cells decreases the production of PGI2 and the ability of these cells to inhibit platelet aggregation and stimulate vasodilation. These effects are thought to be responsible for the adverse cardiovascular effects observed. Rofecoxib (like most "coxib" NSAIDs) is approximately ten times more selective for COX-2 than COX-1. Unlike celecoxib, rofecoxib lacks a sulfonamide chain and does not require CYP450 enzymes for metabolism. Like other NSAIDs, rofecoxib exhibits anti-inflammatory, analgesic, and antipyretic activity.

## Reactions among these elements
1. Arachidonic acid => Prostaglandin H2; catalysed by Prostaglandin G/H synthase 1 (PTGS1), Prostaglandin G/H synthase 2 (PTGS2)
2. Prostaglandin H2 => Prostaglandin F2a; catalysed by Aldo-keto reductase family 1 member C3 (AKR1C3)
3. Prostaglandin H2 => Thromboxane A2; catalysed by Thromboxane-A synthase  (TBXAS1)
4. Prostaglandin H2 => Prostaglandin I2; catalysed by Prostacyclin synthase (PTGIS)
5. Prostaglandin H2 => Prostaglandin E2; catalysed by Prostaglandin E synthase (PTGES)
6. Prostaglandin H2 => Prostaglandin D2; catalysed by Prostaglandin-H2 D-isomerase (PTGDS)

## Proteins
Multidrug resistance-associated protein 4 (ABCC4, O15439); Aldo-keto reductase family 1 member C3 (AKR1C3, P42330); Prostaglandin-H2 D-isomerase (PTGDS, P41222); Prostaglandin E synthase (PTGES, O14684); Prostacyclin synthase (PTGIS, Q16647); Thromboxane-A synthase (TBXAS1, P24557); Thromboxane-A synthase (TBXAS1, Q9HD82); Prostaglandin G/H synthase 1 (PTGS1, P23219); Prostaglandin G/H synthase 2 (PTGS2, P35354); Prostaglandin F2-alpha receptor (PTGFR, P43088); Prostaglandin D2 receptor (PTGDR, Q13258); Prostaglandin E2 receptor EP1 subtype (PTGER1, P34995); Prostacyclin receptor (PTGIR, P43119); Thromboxane A2 receptor (TBXA2R, P21731)

## Compounds and other labels in the diagram
Arachidonic acid; Glutathione; Liver; Prostaglandin D2; Prostaglandin E2; Prostaglandin F2a; Prostaglandin H2; Prostaglandin I2; Rofecoxib; Thromboxane A2

## References
PMID 11315375, PMID 11398914, PMID 18405470, PMID 10804043, PMID 15934855, PMID 11249495, PMID 32858871